Organism: Anaerobutyricum hallii. Proteins placed by automatic annotation (unreviewed entries).

Member: 6-carboxytetrahydropterin synthase (EC 4.1.2.50). Genes: DW833_09095 (A0A174IXK0), EHLA_0257 (A0A285PP80)
  7,8-dihydroneopterin 3'-triphosphate + H2O = 6-carboxy-5,6,7,8-tetrahydropterin + triphosphate + acetaldehyde + 2 H(+) [RHEA:27966]
Member: 7-carboxy-7-deazaguanine synthase (EC 4.3.99.3). Genes: queE (DW833_09100, A0A174IXM9), queE (EHLA_0256, A0A285PN15)
  6-carboxy-5,6,7,8-tetrahydropterin + H(+) = 7-carboxy-7-carbaguanine + NH4(+) [RHEA:27974]
Member: 7-cyano-7-deazaguanine synthase (EC 6.3.4.20). Genes: queC (DW833_09110, A0A173SDK3), queC (EHLA_0254, A0A285PN46)
  7-carboxy-7-carbaguanine + NH4(+) + 2 ATP = 7-cyano-7-carbaguanine + 2 AMP + 2 diphosphate + 2 H(+) [RHEA:27982]

Pathway: 7-cyano-7-deazaguanine biosynthesis (purine metabolism) in Anaerobutyricum hallii.
